A KEGG organism pathway
Organism: Vulgatibacter incomptus (Prokaryotes > Bacteria > Myxococcota > Vulgatibacter)
The steps and any description are KEGG's general ones. This genome's genes are matched to them by orthology.

Reactions
* alpha-Aminopropiononitrile => Alanine. alpha-Aminopropiononitrile + 2 H2O <=> Alanine + Ammonia (R03542, EC 3.5.5.1). Catalysed by nitrilase: AKJ08_1984.
* gamma-Amino-gamma-cyanobutanoate => Glutamate. gamma-Amino-gamma-cyanobutanoate + 2 H2O <=> Glutamate + Ammonia (R01887, EC 3.5.5.1). Catalysed by nitrilase: AKJ08_1984.
* L-Asparagine => L-Aspartate. L-Asparagine + H2O <=> L-Aspartate + Ammonia (R00485, EC 3.5.1.1). Catalysed by L-asparaginase: AKJ08_0392; L-asparaginase / beta-aspartyl-peptidase: AKJ08_2470.
* 3-Cyano-L-alanine => gamma-Glutamyl-beta-cyanoalanine. 3-Cyano-L-alanine + L-Glutamate <=> gamma-Glutamyl-beta-cyanoalanine + H2O (R03970, EC 2.3.2.2). Catalysed by gamma-glutamyltranspeptidase / glutathione hydrolase: AKJ08_2531.
* 3-Aminopropiononitrile => gamma-Glutamyl-beta-aminopropiononitrile. 3-Aminopropiononitrile + L-Glutamate <=> gamma-Glutamyl-beta-aminopropiononitrile + H2O (R03971, EC 2.3.2.2). Catalysed by gamma-glutamyltranspeptidase / glutathione hydrolase: AKJ08_2531.
* Glycine <=> L-Serine. 5,10-Methylenetetrahydrofolate + Glycine + H2O <=> Tetrahydrofolate + L-Serine (R00945, EC 2.1.2.1). Catalysed by glycine hydroxymethyltransferase: AKJ08_1627.

Name of this pathway: Cyanoamino acid metabolism - Vulgatibacter incomptus
KEGG pathway vin00460
Class: Metabolism > Metabolism of other amino acids
